Janthinobacterium sp. CG23_2

Carbohydrate-active enzymes of this genome, by CAZy family (locus or protein name [GenBank protein]).
Taxonomy ID: 1706231
Lineage: cellular organisms; Bacteria; Pseudomonadati; Pseudomonadota; Betaproteobacteria; Burkholderiales; Oxalobacteraceae; Janthinobacterium; unclassified Janthinobacterium
Glycoside Hydrolases (GH) in 75 proteins; GlycosylTransferases (GT) in 55 proteins; Polysaccharide Lyases (PL) in 16 proteins; Carbohydrate Esterases (CE) in 8 proteins; Auxiliary Activitys (AA) in 1 proteins; Carbohydrate-Binding Modules (CBM) in 32 proteins

GH1
  BN2497_10813 (fragment) [CUI23631.1]
  BN2497_12281 [CUI24365.1]
  BN2497_9745 [CUI23097.1]
  BN2497_2087 [CUI19268.1]
GH2
  BN2497_10627 [CUI23538.1]
GH3
  BN2497_8883 [CUI22666.1]
  BN2497_11435 [CUI23942.1]
  BN2497_6467 [CUI21458.1]
  BN2497_6119 [CUI21284.1]
GH5
  BN2497_6121 [CUI21285.1]
GH5+CBM2
  BN2497_13425 [CUI24937.1]
GH5+CBM6
  BN2497_2063 [CUI19256.1]
GH5+CBM6+CBM6
  BN2497_11653 [CUI24051.1]
GH9
  BN2497_9751 [CUI23100.1]
  BN2497_7887 [CUI22168.1]
GH10
  BN2497_7329 [CUI21889.1]
GH13
  BN2497_6429 [CUI21439.1]
  BN2497_5207 [CUI20828.1]
  BN2497_5225 [CUI20837.1]
  BN2497_5185 [CUI20817.1]
GH13+CBM20
  BN2497_6771 [CUI21610.1]
GH16+CBM56
  BN2497_13045 [CUI24747.1]
GH18
  BN2497_12829 [CUI24639.1]
GH19
  BN2497_12601 [CUI24525.1]
GH23
  BN2497_8103 [CUI22276.1]
  BN2497_3297 (fragment) [CUI19873.1]
  BN2497_14103 [CUI25276.1]
GH23+CBM50
  BN2497_2297 [CUI19373.1]
GH24
  BN2497_2511 [CUI19480.1]
  BN2497_10553 [CUI23501.1]
  BN2497_4109 [CUI20279.1]
  BN2497_14471 [CUI25460.1]
  BN2497_13611 [CUI25030.1]
  BN2497_5339 [CUI20894.1]
GH25
  BN2497_8853 [CUI22651.1]
GH27
  BN2497_6123 [CUI21286.1]
GH28
  BN2497_1413 [CUI18931.1]
  BN2497_12529 [CUI24489.1]
GH31
  BN2497_12071 [CUI24260.1]
GH35
  BN2497_13099 [CUI24774.1]
  BN2497_12069 [CUI24259.1]
GH39
  BN2497_10097 [CUI23273.1]
GH43
  BN2497_4399 [CUI20424.1]
  BN2497_4435 [CUI20442.1]
  BN2497_4411 [CUI20430.1]
GH43+CBM13
  BN2497_1663 [CUI19056.1]
  BN2497_2851 [CUI19650.1]
GH43+CBM91
  BN2497_9023 [CUI22736.1]
GH48+CBM2
  BN2497_13421 [CUI24935.1]
GH51
  BN2497_4413 [CUI20431.1]
GH64
  BN2497_12779 [CUI24614.1]
GH65
  BN2497_7913 [CUI22181.1]
GH73
  BN2497_10315 [CUI23382.1]
  BN2497_4813 [CUI20631.1]
GH74+CBM2
  BN2497_4323 [CUI20386.1]
GH94
  BN2497_6529 [CUI21489.1]
  BN2497_12263 [CUI24356.1]
GH95
  BN2497_12065 [CUI24257.1]
GH102
  BN2497_9147 [CUI22798.1]
GH103
  BN2497_11083 [CUI23766.1]
GH104
  BN2497_10607 [CUI23528.1]
GH105
  BN2497_9017 [CUI22733.1]
GH133
  BN2497_5227 [CUI20838.1]
GT1
  BN2497_4441 [CUI20445.1]
  BN2497_12643 [CUI24546.1]
GT2
  BN2497_7833 [CUI22141.1]
  BN2497_5443 [CUI20946.1]
  BN2497_2917 [CUI19683.1]
  BN2497_5447 [CUI20948.1]
  BN2497_5445 [CUI20947.1]
  BN2497_2911 [CUI19680.1]
  BN2497_1893 [CUI19171.1]
  BN2497_5515 [CUI20982.1]
  BN2497_3477 [CUI19963.1]
GT4
  BN2497_2915 [CUI19682.1]
  BN2497_10629 (fragment) [CUI23539.1]
  BN2497_10415 [CUI23432.1]
  BN2497_11229 [CUI23839.1]
  BN2497_4067 [CUI20258.1]
  BN2497_6209 (fragment) [CUI21329.1]
  BN2497_12575 [CUI24512.1]
  BN2497_7835 [CUI22142.1]
  BN2497_4065 [CUI20257.1]
  BN2497_12581 (fragment) [CUI24515.1]
  BN2497_279 [CUI18364.1]
  BN2497_3275 [CUI19862.1]
  BN2497_11239 [CUI23844.1]
  BN2497_7831 [CUI22140.1]
  BN2497_13839 [CUI25144.1]
  BN2497_2313 [CUI19381.1]
  BN2497_7829 [CUI22139.1]
  BN2497_13841 [CUI25145.1]
  BN2497_11243 [CUI23846.1]
  BN2497_281 [CUI18365.1]
  BN2497_7825 [CUI22137.1]
  BN2497_10407 [CUI23428.1]
GT4+GT4+GT4
  BN2497_5505 [CUI20977.1]
GT9
  BN2497_5435 [CUI20942.1]
  BN2497_6793 [CUI21621.1]
  BN2497_6795 [CUI21622.1]
  BN2497_14251 [CUI25350.1]
GT19
  BN2497_1629 [CUI19039.1]
GT26
  BN2497_11253 [CUI23851.1]
GT28
  BN2497_9881 [CUI23165.1]
  BN2497_9611 [CUI23030.1]
GT30
  BN2497_14253 [CUI25351.1]
GT41
  BN2497_4707 [CUI20578.1]
GT51
  BN2497_13369 [CUI24909.1]
  BN2497_11545 [CUI23997.1]
  BN2497_8475 [CUI22462.1]
  BN2497_2059 [CUI19254.1]
  BN2497_14197 [CUI25323.1]
GT84+GH189+GH94
  BN2497_8253 [CUI22351.1]
GTnc
  BN2497_6797 [CUI21623.1]
  BN2497_11237 [CUI23843.1]
  BN2497_7821 [CUI22135.1]
  BN2497_7837 [CUI22143.1]
  BN2497_6207 [CUI21328.1]
PL1
  BN2497_2213 [CUI19331.1]
  BN2497_12039 [CUI24244.1]
  BN2497_9859 [CUI23154.1]
PL1+CE8
  BN2497_12525 [CUI24487.1]
PL3
  BN2497_2211 [CUI19330.1]
PL9
  BN2497_13569 (fragment) [CUI25009.1]
  BN2497_12703 [CUI24576.1]
PL15
  BN2497_2457 [CUI19453.1]
  BN2497_2451 [CUI19450.1]
  BN2497_11245 [CUI23847.1]
  BN2497_9201 [CUI22825.1]
PLnc
  BN2497_6769 [CUI21609.1]
  BN2497_119 [CUI18284.1]
PLnc+PLnc
  BN2497_12565 [CUI24507.1]
CE2
  BN2497_6127 [CUI21288.1]
CE4
  BN2497_9947 [CUI23198.1]
CE7
  BN2497_12227 [CUI24338.1]
CE8
  BN2497_9027 [CUI22738.1]
CE9
  BN2497_10909 [CUI23679.1]
CE11
  BN2497_9899 [CUI23174.1]
CE12
  BN2497_9029 [CUI22739.1]
AA10+CBM73
  BN2497_7333 [CUI21891.1]
CBM2+CBM63
  BN2497_11097 [CUI23773.1]
CBM5+CBM12+GH18
  BN2497_1339 [CUI18894.1]
CBM5+CBM12+GH19
  BN2497_3127 [CUI19788.1]
CBM5+GH18
  BN2497_7625 [CUI22037.1]
  BN2497_7629 [CUI22039.1]
CBM5+GH19
  BN2497_7623 [CUI22036.1]
CBM6+GH16
  BN2497_5103 [CUI20776.1]
CBM10+GH26
  BN2497_403 [CUI18426.1]
CBM12+GH18
  BN2497_12777 [CUI24613.1]
CBM13+PL1
  BN2497_11585 [CUI24017.1]
  BN2497_4973 [CUI20711.1]
CBM32+CBM32
  BN2497_423 [CUI18436.1]
CBM41+CBM48+GH13
  BN2497_4469 [CUI20459.1]
CBM48+GH13
  BN2497_5203 [CUI20826.1]
CBM50
  BN2497_9447 [CUI22948.1]
  BN2497_3911 [CUI20180.1]